COL2A1
Organism: Ovis aries

Receptors in cell-cell communication lists:
DDR1: listed by ConnectomeDB2025; inferred from the human pair; PMID 9659900
DDR2: listed by ConnectomeDB2025; inferred from the human pair; PMID 15544808, 17703188, 9659900
ITGA1: listed by ConnectomeDB2025; inferred from the human pair; PMID 16043429
ITGA10: listed by ConnectomeDB2025; inferred from the human pair; PMID 9685391
ITGA2: listed by ConnectomeDB2025; inferred from the human pair; PMID 10713152, 16043429, 7520045, 7688313
ITGB1 (Integrin beta-1): listed by ConnectomeDB2025; inferred from the human pair; PMID 30854241, 7520045, 9685391
OSCAR: listed by ConnectomeDB2025; inferred from the human pair; PMID 21841309